L-threonine biosynthesis in Staphylothermus marinus F1

Class: Amino-acid biosynthesis. Proteins placed by automatic annotation (unreviewed entries).

Sub-pathway: L-threonine from L-aspartate
Step 5 of 5: threonine synthase (EC 4.2.3.1). Genes: Smar_0094 (A3DKP7)
  O-phospho-L-homoserine + H2O = L-threonine + phosphate [RHEA:10840]
